Pyrimidine degradation in Raoultella ornithinolytica B6

Genome GCF_000367425.1 (Gammaproteobacteria); 7 of 7 orthologous groups present.

- SsuD, Pyrimidine monooxygenase RutA (COG2141; EC 1.14.99.46): RORB6_RS03465 (WP_004863724.1, 442 aa), RORB6_RS04355 (WP_004863124.1, 361 aa), RORB6_RS06705 (WP_015584382.1, 329 aa), RORB6_RS06970 (WP_015584404.1, 333 aa), RORB6_RS07370 (WP_004861392.1, 342 aa), RORB6_RS09425 (WP_015584669.1, 363 aa), RORB6_RS09935 (WP_015584716.1, 381 aa), RORB6_RS21715 (WP_015585663.1, 335 aa), RORB6_RS23710 (WP_004867017.1, 390 aa), RORB6_RS23720 (WP_004867015.1, 468 aa)
  (1) uracil + FMNH2 + NADH + O2 = (Z)-3-ureidoacrylate + FMN + NAD(+) + H2O + H(+). (2) thymine + FMNH2 + NADH + O2 = (Z)-2-methylureidoacrylate + FMN + NAD(+) + H2O + H(+)
- PncA, Ureidoacrylate amidohydrolase (COG1335; EC 3.5.1.110): RORB6_RS02890 (WP_015584002.1, 188 aa), RORB6_RS07250 (WP_004861448.1, 207 aa), RORB6_RS08630 (WP_004860817.1, 213 aa), RORB6_RS09430 (WP_015584670.1, 236 aa), RORB6_RS13465 (WP_004858552.1, 213 aa), RORB6_RS13620 (WP_015585055.1, 177 aa)
  (1) (Z)-3-ureidoacrylate + H2O + H(+) = (Z)-3-aminoacrylate + NH4(+) + CO2. (2) (Z)-2-methylureidoacrylate + H2O + H(+) = (Z)-2-methylaminoacrylate + NH4(+) + CO2
- RidA, Enamine deaminase RidA (COG0251; EC 3.5.99.10): RORB6_RS03190 (WP_004863882.1, 114 aa), RORB6_RS03515 (WP_004863682.1, 129 aa), RORB6_RS03575 (WP_004863650.1, 151 aa), RORB6_RS03710 (WP_004863570.1, 133 aa), RORB6_RS04105 (WP_004863350.1, 117 aa), RORB6_RS06615 (WP_015584372.1, 126 aa), RORB6_RS07680 (WP_015584481.1, 125 aa), RORB6_RS09435 (WP_004860423.1, 131 aa), RORB6_RS12675 (WP_004858918.1, 123 aa), RORB6_RS15450 (WP_004857591.1, 130 aa), RORB6_RS16295 (WP_004857278.1, 128 aa), RORB6_RS16915 (WP_015585339.1, 128 aa), RORB6_RS22415 (WP_004867660.1, 140 aa)
  (1) 2-iminobutanoate + H2O = 2-oxobutanoate + NH4(+). (2) 2-iminopropanoate + H2O = pyruvate + NH4(+)
- NfnB, Malonic semialdehyde reductase (COG0778; EC 1.1.1.298): RORB6_RS08615 (WP_004860825.1, 183 aa), RORB6_RS09445 (WP_015584672.1, 196 aa), RORB6_RS10710 (WP_004859949.1, 240 aa), RORB6_RS12300 (WP_015584949.1, 217 aa)
  3-hydroxypropanoate + NADP(+) = 3-oxopropanoate + NADPH + H(+)
- YdfG, 3-hydroxy acid dehydrogenase (COG4221; 1.1.1.298;EC 1.1.1.381): RORB6_RS01850 (WP_004864656.1, 249 aa), RORB6_RS05655 (WP_004862414.1, 249 aa), RORB6_RS10740 (WP_015584820.1, 266 aa), RORB6_RS12175 (WP_015584940.1, 254 aa)
  3-hydroxypropanoate + NADP(+) = 3-oxopropanoate + NADPH + H(+); L-allo-threonine + NADP(+) = aminoacetone + CO2 + NADPH
- RutF, NADH-flavin reductase (COG1853; EC 1.5.1.42): RORB6_RS06875 (WP_004861659.1, 193 aa), RORB6_RS09450 (WP_004860416.1, 164 aa), RORB6_RS10975 (WP_004859806.1, 204 aa), RORB6_RS13080 (WP_015585021.1, 181 aa), RORB6_RS15565 (WP_015585212.1, 170 aa), RORB6_RS23245 (WP_015585812.1, 164 aa)
  FMNH2 + NAD(+) = FMN + NADH + 2 H(+)
- UraA, Xanthine/uracil permease (COG2233): RORB6_RS00460 (WP_004866193.1, 429 aa), RORB6_RS04785 (WP_004862857.1, 481 aa), RORB6_RS09455 (WP_015584673.1, 440 aa), RORB6_RS19350 (WP_015585510.1, 463 aa)
